2-dehydro-3-deoxy-D-gluconate degradation in Serratia odorifera DSM 4582

Class: Carbohydrate acid metabolism. Proteins placed by automatic annotation (unreviewed entries).

Sub-pathway: D-glyceraldehyde 3-phosphate and pyruvate from 2-dehydro-3-deoxy-D-gluconate
Step 2 of 2: 2-dehydro-3-deoxy-phosphogluconate aldolase (EC 4.1.2.14); 2-dehydro-3-deoxy-phosphogluconate/2-dehydro-3-deoxy-6-phosphogalactonate aldolase (EC 4.1.2.55). Genes: eda (HMPREF0758_1685, D4E0I5), eda (HMPREF0758_3441, D4E5J1)
  2-dehydro-3-deoxy-6-phospho-D-gluconate = D-glyceraldehyde 3-phosphate + pyruvate [RHEA:17089]
